# Peroxisome - Mesorhizobium loti NZP2037
KEGG pathway mln04146
Organism: Mesorhizobium loti NZP2037 (Prokaryotes > Bacteria > Alphaproteobacteria > Mesorhizobium)
Derived from the reference map by orthology, which does not show that the pathway is active here.
Class: Cellular Processes > Transport and catabolism

## Genes
- A9174_15580: CoA-transferase [K01796; EC 5.1.99.4]
- A9174_00585: long-chain-fatty-acid--CoA ligase [K01897; EC 6.2.1.3]
- A9174_00300: NADH pyrophosphatase [K03426; EC 3.6.1.22]
- A9174_19870: serine--glyoxylate aminotransferase [K00830; EC 2.6.1.44, 2.6.1.45, 2.6.1.51]
- A9174_24640: isocitrate dehydrogenase [K00031; EC 1.1.1.42]
- A9174_16405: catalase HPII [K03781; EC 1.11.1.6]
- A9174_27855: superoxide dismutase [K04564; EC 1.15.1.1]
